Organism: Brachypodium distachyon
Source: MapMan bin assignment (PLAZA 5.0)

TRM6-TRM61 adenosine-methyltransferase complex (3):
- LOC100844528 (tRNA (adenine(58)-N(1))-methyltransferase non-catalytic subunit trm6)
- LOC100827733 (tRNA (adenine(58)-N(1))-methyltransferase catalytic subunit TRMT61A)
- LOC100843143 (tRNA (adenine(58)-N(1))-methyltransferase non-catalytic subunit trm6)

Guanosine-methyltransferase (2):
LOC100845993, LOC100840755

Guanosine-methyltransferase (1):
LOC100829706

Adenosine-methyltransferase (1):
- LOC100823311

Cytidine-methyltransferase (1):
LOC100844747

TRM7-TRM732/TRM734 cytidine/guanosine-methyltransferase complex (3):
- LOC100829848 (uncharacterized LOC100829848)
- LOC100824779 (putative tRNA (cytidine(32)/guanosine(34)-2'-O)-methyltransferase)
- LOC100824816 (thyroid adenoma-associated protein homolog)

TRM8-TRM82 guanosine-methyltransferase complex (2):
- LOC100828367 (tRNA (guanine-N(7)-)-methyltransferase)
- LOC100845342 (tRNA (guanine-N(7)-)-methyltransferase non-catalytic subunit wdr4)

TRM9-TRM112 uridine-methyltransferase complex (2):
LOC100825694 LOC100827681

TRM11-TRM112 guanosine-methyltransferase complex (2):
LOC100825694 LOC100840754

Guanosine-methyltransferase (3):
LOC100832805, LOC100843496, LOC100825731

Uridine-methyltransferase (2):
- LOC100834589 (uncharacterized RNA methyltransferase BH0687)
- LOC100838257 (zinc finger CCCH domain-containing protein 24)

Guanosine-methyltransferase (1):
- LOC100841607 (uncharacterized LOC100841607)

Cytidine-methyltransferase (2):
LOC100841242, LOC100833836

MapMan bin: RNA processing > RNA modification > tRNA methylation
Identifier: 16.5.7
Parent bin: RNA processing > RNA modification
Child terms with annotated genes: RNA processing > RNA modification > tRNA methylation > TRM6-TRM61 tRNA adenosine-methyltransferase complex (3); RNA processing > RNA modification > tRNA methylation > tRNA guanosine-methyltransferase (TRM5) (2); RNA processing > RNA modification > tRNA methylation > tRNA guanosine-methyltransferase (TRM10) (1); RNA processing > RNA modification > tRNA methylation > tRNA adenosine-methyltransferase (TRM13) (1); RNA processing > RNA modification > tRNA methylation > tRNA cytidine-methyltransferase (TRM140) (1); RNA processing > RNA modification > tRNA methylation > TRM7-TRM732/TRM734 tRNA cytidine/guanosine-methyltransferase complex (3); RNA processing > RNA modification > tRNA methylation > TRM8-TRM82 tRNA guanosine-methyltransferase complex (2); RNA processing > RNA modification > tRNA methylation > TRM9-TRM112 tRNA uridine-methyltransferase complex (2); RNA processing > RNA modification > tRNA methylation > TRM11-TRM112 tRNA guanosine-methyltransferase complex (2); RNA processing > RNA modification > tRNA methylation > tRNA guanosine-methyltransferase (TRM1) (3); RNA processing > RNA modification > tRNA methylation > tRNA uridine-methyltransferase (TRM2) (2); RNA processing > RNA modification > tRNA methylation > tRNA guanosine-methyltransferase (TRM3) (1); RNA processing > RNA modification > tRNA methylation > tRNA cytidine-methyltransferase (TRM4) (2)
